# Lysine biosynthesis - Salinarchaeum sp. Harcht-Bsk1
KEGG pathway sali00300
Organism: Salinarchaeum sp. Harcht-Bsk1 (Prokaryotes > Archaea > Methanobacteriota > Salinarchaeum)
Genes are placed on KEGG's reference pathway by orthology. The organism may not use every step.
Class: Metabolism > Amino acid metabolism

[Lysine biosynthesis, succinyl-DAP pathway, aspartate => lysine (module M00016, partly present)]
1) L-Aspartate => 4-Phospho-L-aspartate. ATP + L-Aspartate <=> ADP + 4-Phospho-L-aspartate (R00480, EC 2.7.2.4). Catalysed by aspartate kinase: L593_08650.
2) 4-Phospho-L-aspartate => L-Aspartate 4-semialdehyde. L-Aspartate 4-semialdehyde + Orthophosphate + NADP+ <=> 4-Phospho-L-aspartate + NADPH + H+ (R02291, EC 1.2.1.11). Catalysed by aspartate-semialdehyde dehydrogenase: L593_10400.
3) L-Aspartate 4-semialdehyde => (2S,4S)-4-Hydroxy-2,3,4,5-tetrahydrodipicolinate. L-Aspartate 4-semialdehyde + Pyruvate <=> (2S,4S)-4-Hydroxy-2,3,4,5-tetrahydrodipicolinate + H2O (R10147, EC 4.3.3.7). Catalysed by 4-hydroxy-tetrahydrodipicolinate synthase: L593_01340, L593_09040.
4) (2S,4S)-4-Hydroxy-2,3,4,5-tetrahydrodipicolinate => 2,3,4,5-Tetrahydrodipicolinate. 2,3,4,5-Tetrahydrodipicolinate + NAD+ + H2O <=> (2S,4S)-4-Hydroxy-2,3,4,5-tetrahydrodipicolinate + NADH + H+ (R04198, EC 1.17.1.8). Catalysed by 4-hydroxy-tetrahydrodipicolinate reductase: L593_09045. Alternatively: 2,3,4,5-Tetrahydrodipicolinate + NADP+ + H2O <=> (2S,4S)-4-Hydroxy-2,3,4,5-tetrahydrodipicolinate + NADPH + H+ (R04199, EC 1.17.1.8). Catalysed by 4-hydroxy-tetrahydrodipicolinate reductase: L593_09045.
5) 2,3,4,5-Tetrahydrodipicolinate => N-Succinyl-2-L-amino-6-oxoheptanedioate. Succinyl-CoA + 2,3,4,5-Tetrahydrodipicolinate + H2O <=> CoA + N-Succinyl-2-L-amino-6-oxoheptanedioate (R04365, EC 2.3.1.117). Catalysed by 2,3,4,5-tetrahydropyridine-2,6-dicarboxylate N-succinyltransferase: dapD (L593_09050).
6) N-Succinyl-2-L-amino-6-oxoheptanedioate <=> N-Succinyl-LL-2,6-diaminoheptanedioate. Reaction R04475. No gene is listed for this step.
7) N-Succinyl-LL-2,6-diaminoheptanedioate => LL-2,6-Diaminoheptanedioate. Reaction R02734. No gene is listed for this step.
8) LL-2,6-Diaminoheptanedioate <=> meso-2,6-Diaminoheptanedioate. Reaction R02735. No gene is listed for this step.
9) meso-2,6-Diaminoheptanedioate => L-Lysine. meso-2,6-Diaminoheptanedioate <=> L-Lysine + CO2 (R00451, EC 4.1.1.20). Catalysed by diaminopimelate decarboxylase: L593_09055.

[Lysine biosynthesis, mediated by LysW, 2-aminoadipate => lysine (module M00031, partly present)]
1) L-2-Aminoadipate => LysW-gamma-L-alpha-aminoadipate. Reaction R09775. No gene is listed for this step.
2) LysW-gamma-L-alpha-aminoadipate => LysW-gamma-L-alpha-aminoadipyl 6-phosphate. LysW-gamma-L-alpha-aminoadipate + ATP <=> LysW-gamma-L-alpha-aminoadipyl 6-phosphate + ADP (R09776, EC 2.7.2.17). Catalysed by [amino group carrier protein]-L-2-aminoadipate/L-glutamate 6-kinase: L593_07895.
3) LysW-gamma-L-alpha-aminoadipyl 6-phosphate => LysW-gamma-L-alpha-aminoadipate 6-semialdehyde. LysW-gamma-L-alpha-aminoadipyl 6-phosphate + NADPH + H+ <=> LysW-gamma-L-alpha-aminoadipate 6-semialdehyde + NADP+ + Orthophosphate (R09777, EC 1.2.1.103). Catalysed by [amino group carrier protein]-6-phospho-L-2-aminoadipate/5-phospho-L-glutamate reductase: argC (L593_07890).
4) LysW-gamma-L-alpha-aminoadipate 6-semialdehyde => LysW-gamma-L-lysine. LysW-gamma-L-alpha-aminoadipate 6-semialdehyde + L-Glutamate <=> LysW-gamma-L-lysine + 2-Oxoglutarate (R09778, EC 2.6.1.118). Catalysed by [amino-group carrier protein]-gamma-(L-lysyl/L-ornithyl)-L-glutamate aminotransferase: L593_07900.
5) LysW-gamma-L-lysine => L-Lysine. LysW-gamma-L-lysine + H2O <=> L-Lysine + alpha-Aminoadipate carrier protein LysW (R09779, EC 3.5.1.130). Catalysed by [amino group carrier protein]-lysine/ornithine hydrolase: L593_07905.

[Further reactions]
* L-Homoserine <=> L-Aspartate 4-semialdehyde. L-Homoserine + NAD+ <=> L-Aspartate 4-semialdehyde + NADH + H+ (R01773, EC 1.1.1.3). Catalysed by homoserine dehydrogenase: L593_07715.
* L-Homoserine <=> L-Aspartate 4-semialdehyde. L-Homoserine + NADP+ <=> L-Aspartate 4-semialdehyde + NADPH + H+ (R01775, EC 1.1.1.3). Catalysed by homoserine dehydrogenase: L593_07715.

[Other genes on the map]
* L593_07880: lysine biosynthesis protein LysW [K05826]
